C5-Branched dibasic acid metabolism - Pseudomonas maumuensis
KEGG pathway pmam00660
Organism: Pseudomonas maumuensis (Prokaryotes > Bacteria > other Gammaproteobacteria > Pseudomonas)
Projected from a reference pathway through KEGG orthologs, so not all of it need apply to this organism.
Class: Metabolism > Carbohydrate metabolism

Isoleucine biosynthesis, pyruvate => 2-oxobutanoate (module M00535, partly present)
1) Pyruvate => (R)-2-Methylmalate. Reaction R07399. No gene is listed for this step.
2) (R)-2-Methylmalate <=> 2-Methylmaleate. (R)-2-Methylmalate <=> 2-Methylmaleate + H2O (R03896, EC 4.2.1.35). Catalysed by 3-isopropylmalate/(R)-2-methylmalate dehydratase large subunit: leuC (KSS90_18355); 3-isopropylmalate/(R)-2-methylmalate dehydratase small subunit: leuD (KSS90_18350).
3) 2-Methylmaleate <=> D-erythro-3-Methylmalate. 2-Methylmaleate + H2O <=> D-erythro-3-Methylmalate (R03898, EC 4.2.1.35). Catalysed by 3-isopropylmalate/(R)-2-methylmalate dehydratase large subunit: leuC; 3-isopropylmalate/(R)-2-methylmalate dehydratase small subunit: leuD.
4) D-erythro-3-Methylmalate <=> 2-Oxobutanoate. 2-Oxobutanoate + CO2 + NADH + H+ <=> D-erythro-3-Methylmalate + NAD+ (R00994, EC 1.1.1.85). Catalysed by 3-isopropylmalate dehydrogenase: leuB (KSS90_18345).

Further reactions
  Pyruvate => (S)-2-Acetolactate. (S)-2-Acetolactate + CO2 <=> 2 Pyruvate (R00226, EC 2.2.1.6). Catalysed by acetolactate synthase I/II/III large subunit: KSS90_19535, KSS90_20645, KSS90_22120; acetolactate synthase I/III small subunit: ilvN (KSS90_22115).
  Itaconate <=> Itaconyl-CoA. ATP + Itaconate + CoA <=> ADP + Orthophosphate + Itaconyl-CoA (R02404, EC 6.2.1.5). Catalysed by succinyl-CoA synthetase alpha subunit: sucD (KSS90_08800); succinyl-CoA synthetase beta subunit: sucC (KSS90_08795).
